Ergothioneine biosynthesis in Streptomyces chattanoogensis

Class: Amino-acid biosynthesis. Proteins placed by automatic annotation (unreviewed entries).

Member: L-histidine N(alpha)-methyltransferase (EC 2.1.1.44). Genes: egtD (ADL29_33130, A0A0N0GWC3)
  L-histidine + 3 S-adenosyl-L-methionine = hercynine + 3 S-adenosyl-L-homocysteine + 3 H(+) [RHEA:38471]
Member: gamma-glutamyl hercynylcysteine S-oxide synthase (EC 1.14.99.50). Genes: egtB (ADL29_33140, A0A0N0GW21)
  gamma-L-glutamyl-L-cysteine + hercynine + O2 = gamma-L-glutamyl-hercynylcysteine S-oxide + H2O [RHEA:42672]
Member: gamma-glutamyl hercynylcysteine S-oxide hydrolase (EC 3.5.1.118). Genes: egtC (ADL29_33135, A0A0N0GVY4)
  gamma-L-glutamyl-hercynylcysteine S-oxide + H2O = S-(hercyn-2-yl)-L-cysteine S-oxide + L-glutamate [RHEA:42684]
